Pathway: Glycine, serine and threonine metabolism - Streptomyces galilaeus
KEGG pathway sgal00260
Organism: Streptomyces galilaeus (Prokaryotes > Bacteria > Actinomycetota > Streptomyces)
Projected from a reference pathway through KEGG orthologs, so not all of it need apply to this organism.
Class: Metabolism > Amino acid metabolism

Threonine biosynthesis, aspartate => homoserine => threonine (module M00018, complete in this genome)
1) L-Aspartate => 4-Phospho-L-aspartate. ATP + L-Aspartate <=> ADP + 4-Phospho-L-aspartate (R00480, EC 2.7.2.4). Catalysed by aspartate kinase: CP966_19785.
2) 4-Phospho-L-aspartate => L-Aspartate 4-semialdehyde. L-Aspartate 4-semialdehyde + Orthophosphate + NADP+ <=> 4-Phospho-L-aspartate + NADPH + H+ (R02291, EC 1.2.1.11). Catalysed by aspartate-semialdehyde dehydrogenase: CP966_19790, CP966_12415.
3) L-Aspartate 4-semialdehyde <=> L-Homoserine. L-Homoserine + NAD+ <=> L-Aspartate 4-semialdehyde + NADH + H+ (R01773, EC 1.1.1.3). Catalysed by homoserine dehydrogenase: CP966_24825. Alternatively: L-Homoserine + NADP+ <=> L-Aspartate 4-semialdehyde + NADPH + H+ (R01775, EC 1.1.1.3). Catalysed by homoserine dehydrogenase: CP966_24825.
4) L-Homoserine => O-Phospho-L-homoserine. ATP + L-Homoserine <=> ADP + O-Phospho-L-homoserine (R01771, EC 2.7.1.39). Catalysed by homoserine kinase: CP966_24835.
5) O-Phospho-L-homoserine => L-Threonine. O-Phospho-L-homoserine + H2O <=> L-Threonine + Orthophosphate (R01466, EC 4.2.3.1). Catalysed by threonine synthase: CP966_16400, CP966_24830.

Ectoine biosynthesis, aspartate => ectoine (module M00033, complete in this genome)
1) L-Aspartate => 4-Phospho-L-aspartate. Reaction R00480 (CP966_19785), as in step 1 of module M00018.
2) 4-Phospho-L-aspartate => L-Aspartate 4-semialdehyde. Reaction R02291 (CP966_19790, CP966_12415), as in step 2 of module M00018.
3) L-Aspartate 4-semialdehyde => L-2,4-Diaminobutanoate. L-Glutamate + L-Aspartate 4-semialdehyde <=> 2-Oxoglutarate + L-2,4-Diaminobutanoate (R06977, EC 2.6.1.76). Catalysed by diaminobutyrate-2-oxoglutarate transaminase: CP966_27135, ectB (CP966_07980).
4) L-2,4-Diaminobutanoate => N(gamma)-Acetyldiaminobutyrate. L-2,4-Diaminobutanoate + Acetyl-CoA <=> N(gamma)-Acetyldiaminobutyrate + CoA (R06978, EC 2.3.1.178). Catalysed by L-2,4-diaminobutyric acid acetyltransferase: ectA (CP966_07975).
5) N(gamma)-Acetyldiaminobutyrate => Ectoine. N(gamma)-Acetyldiaminobutyrate <=> H2O + Ectoine (R06979, EC 4.2.1.108). Catalysed by L-ectoine synthase: CP966_07985.

Betaine biosynthesis, choline => betaine (module M00555, complete in this genome)
1) Choline => Betaine aldehyde. Choline + Oxygen <=> Betaine aldehyde + Hydrogen peroxide (R01022, EC 1.1.3.17). Catalysed by choline oxidase: CP966_05405.
2) Betaine aldehyde => Betaine. Betaine aldehyde + NAD+ + H2O <=> Betaine + NADH + 2 H+ (R02565, EC 1.2.1.8). Catalysed by betaine-aldehyde dehydrogenase: CP966_05395, CP966_26365, CP966_26435, CP966_22500. Alternatively: Betaine aldehyde + NADP+ + H2O <=> Betaine + NADPH + 2 H+ (R02566, EC 1.2.1.8). Catalysed by betaine-aldehyde dehydrogenase: CP966_05395, CP966_26365, CP966_26435, CP966_22500. Alternatively: Betaine aldehyde + Oxygen + H2O <=> Betaine + Hydrogen peroxide (R08211, EC 1.1.3.17). Catalysed by choline oxidase: CP966_05405.

Serine biosynthesis, glycerate-3P => serine (module M00020, complete in this genome)
1) 3-Phospho-D-glycerate <=> 3-Phosphonooxypyruvate. 3-Phospho-D-glycerate + NAD+ <=> 3-Phosphonooxypyruvate + NADH + H+ (R01513, EC 1.1.1.95). Catalysed by D-3-phosphoglycerate dehydrogenase / 2-oxoglutarate reductase: CP966_25700.
2) 3-Phosphonooxypyruvate <=> O-Phospho-L-serine. O-Phospho-L-serine + 2-Oxoglutarate <=> 3-Phosphonooxypyruvate + L-Glutamate (R04173, EC 2.6.1.52). Catalysed by phosphoserine aminotransferase: serC (CP966_16150).
3) O-Phospho-L-serine => L-Serine. O-Phospho-L-serine + H2O <=> L-Serine + Orthophosphate (R00582, EC 3.1.3.3). Catalysed by phosphoserine phosphatase: CP966_18070, serB (CP966_07645).

Glycine cleavage system (module M00621, complete in this genome)
1) Glycine + Lipoylprotein <=> [Protein]-S8-aminomethyldihydrolipoyllysine + CO2 (R03425, EC 1.4.4.2). Catalysed by glycine cleavage system P protein (glycine dehydrogenase): gcvP (CP966_05180).
2) [Protein]-S8-aminomethyldihydrolipoyllysine + Tetrahydrofolate <=> Dihydrolipoylprotein + 5,10-Methylenetetrahydrofolate + Ammonia (R04125, EC 2.1.2.10). Catalysed by glycine cleavage system T protein (aminomethyltransferase): gcvT (CP966_25480).
3) Dihydrolipoylprotein => Lipoylprotein. Dihydrolipoylprotein + NAD+ <=> Lipoylprotein + NADH + H+ (R03815, EC 1.8.1.4). Catalysed by dihydrolipoyl dehydrogenase: lpdA (CP966_29605), lpdA (CP966_09745).
4) From the substrate of step 2: Glycine + Tetrahydrofolate => Ammonia + 5,10-Methylenetetrahydrofolate. Glycine + Tetrahydrofolate + NAD+ <=> 5,10-Methylenetetrahydrofolate + Ammonia + CO2 + NADH + H+ (R01221, EC 1.4.1.27). Catalysed by glycine cleavage system P protein (glycine dehydrogenase): gcvP; dihydrolipoyl dehydrogenase: lpdA; glycine cleavage system T protein (aminomethyltransferase): gcvT; glycine cleavage system H protein: gcvH (CP966_25475).

Cysteine biosynthesis, homocysteine + serine => cysteine (module M00338, complete in this genome)
1) L-Serine + L-Homocysteine => L-Cystathionine. L-Serine + L-Homocysteine <=> L-Cystathionine + H2O (R01290, EC 4.2.1.22). Catalysed by cystathionine beta-synthase: CP966_14720.
2) L-Cystathionine <=> L-Cysteine. L-Cystathionine + H2O <=> L-Cysteine + Ammonia + 2-Oxobutanoate (R01001, EC 4.4.1.1). Catalysed by cystathionine gamma-lyase: CP966_18050.

Betaine degradation, bacteria, betaine => pyruvate (module M00975, partly present)
1) Betaine => N,N-Dimethylglycine. Reaction R13016. No gene is listed for this step.
2) N,N-Dimethylglycine => Sarcosine. N,N-Dimethylglycine + Tetrahydrofolate + Oxygen <=> Sarcosine + 5,10-Methylenetetrahydrofolate + Hydrogen peroxide (R01564, EC 1.5.3.10). Catalysed by dimethylglycine oxidase: CP966_05380.
3) Sarcosine => Glycine. Sarcosine + H2O + Oxygen <=> Glycine + Formaldehyde + Hydrogen peroxide (R00610, EC 1.5.3.1). Catalysed by sarcosine oxidase: CP966_05385.
4) Glycine <=> L-Serine. 5,10-Methylenetetrahydrofolate + Glycine + H2O <=> Tetrahydrofolate + L-Serine (R00945, EC 2.1.2.1). Catalysed by glycine hydroxymethyltransferase: CP966_22540, CP966_24880, CP966_25470.
5) L-Serine => Pyruvate. L-Serine <=> Pyruvate + Ammonia (R00220, EC 4.3.1.17, 4.3.1.19). Catalysed by L-serine dehydratase: CP966_25465; threonine dehydratase: CP966_23145, CP966_33520.

Further reactions
- L-2,4-Diaminobutanoate => 1,3-Diaminopropane. L-2,4-Diaminobutanoate <=> 1,3-Diaminopropane + CO2 (R07650, EC 4.1.1.86). Catalysed by L-2,4-diaminobutyrate decarboxylase: CP966_08870, CP966_13285.
- Ectoine => 5-Hydroxyectoine. Ectoine + 2-Oxoglutarate + Oxygen <=> 5-Hydroxyectoine + Succinate + CO2 (R08050, EC 1.14.11.55). Catalysed by ectoine hydroxylase: thpD (CP966_07990).
- L-Threonine <=> Glycine. L-Threonine <=> Glycine + Acetaldehyde (R00751, EC 4.1.2.48). Catalysed by threonine aldolase: CP966_03285.
- Glycine <=> L-2-Amino-3-oxobutanoic acid. Acetyl-CoA + Glycine <=> CoA + L-2-Amino-3-oxobutanoic acid (R00371, EC 2.3.1.29). Catalysed by glycine C-acetyltransferase: CP966_31245.
- Aminoacetone => Methylglyoxal. Aminoacetone + H2O + Oxygen <=> Methylglyoxal + Ammonia + Hydrogen peroxide (R02529, EC 1.4.3.21, 1.4.3.4). Catalysed by monoamine oxidase: CP966_15870, CP966_04085; primary-amine oxidase: CP966_28495.
- Glycine => Guanidinoacetate. L-Arginine + Glycine <=> L-Ornithine + Guanidinoacetate (R00565, EC 2.1.4.1). Catalysed by glycine amidinotransferase: CP966_11390.
- Glycine <=> L-Allothreonine. L-Allothreonine <=> Glycine + Acetaldehyde (R06171, EC 4.1.2.48). Catalysed by threonine aldolase: CP966_03285.
- L-Threonine => 2-Oxobutanoate. L-Threonine <=> 2-Oxobutanoate + Ammonia (R00996, EC 4.3.1.19). Catalysed by threonine dehydratase: CP966_23145, CP966_33520.
- L-Threonine => L-2-Amino-3-oxobutanoic acid. L-Threonine + NAD+ <=> L-2-Amino-3-oxobutanoic acid + NADH + H+ (R01465, EC 1.1.1.103). Catalysed by threonine 3-dehydrogenase: CP966_31240.
- L-Serine => L-Cysteine. L-Serine + Hydrogen sulfide <=> L-Cysteine + H2O (R00891, EC 4.2.1.22). Catalysed by cystathionine beta-synthase: CP966_14720.
- L-Serine => Phosphatidylserine. CDP-diacylglycerol + L-Serine <=> CMP + Phosphatidylserine (R01800, EC 2.7.8.8). Catalysed by CDP-diacylglycerol---serine O-phosphatidyltransferase: pssA (CP966_29685).
- L-Serine => L-Tryptophan. L-Serine + Indoleglycerol phosphate <=> L-Tryptophan + D-Glyceraldehyde 3-phosphate + H2O (R02722, EC 4.2.1.20). Catalysed by tryptophan synthase alpha chain: CP966_09020; tryptophan synthase beta chain: trpB (CP966_09025).
- D-Glycerate => 2-Phospho-D-glycerate. D-Glycerate + ATP <=> 2-Phospho-D-glycerate + ADP (R08572, EC 2.7.1.165). Catalysed by glycerate 2-kinase: CP966_29675.
- 2-Phospho-D-glycerate <=> 3-Phospho-D-glycerate (R01518, EC 5.4.2.11). Catalysed by 2,3-bisphosphoglycerate-dependent phosphoglycerate mutase: CP966_16705.

Modules complete in this genome
- Serine biosynthesis, glycerate-3P => serine (M00020)
- Ectoine biosynthesis, aspartate => ectoine (M00033)
- Cysteine biosynthesis, homocysteine + serine => cysteine (M00338)
- Threonine biosynthesis, aspartate => homoserine => threonine (M00018)
- Betaine biosynthesis, choline => betaine (M00555)
- Glycine cleavage system (M00621)
